Pathway: Dioxin degradation - Streptomyces cynarae
KEGG pathway scyn00621
Organism: Streptomyces cynarae (Prokaryotes > Bacteria > Actinomycetota > Streptomyces)
Derived from the reference map by orthology, which does not show that the pathway is active here.
Class: Metabolism > Xenobiotics biodegradation and metabolism

[Reactions]
- 2-Hydroxy-2,4-pentadienoate => 4-Hydroxy-2-oxopentanoate. 2-Hydroxy-2,4-pentadienoate + H2O <=> 4-Hydroxy-2-oxopentanoate (R02601, EC 4.2.1.80). Catalysed by 2-keto-4-pentenoate hydratase: N8I84_00605.
- 4-Hydroxy-2-oxopentanoate => Pyruvate + Acetaldehyde. Acetaldehyde + Pyruvate <=> 4-Hydroxy-2-oxopentanoate (R00750, EC 4.1.3.39). Catalysed by 4-hydroxy 2-oxovalerate aldolase: dmpG (N8I84_00595).
- Acetaldehyde => Acetyl-CoA. Acetaldehyde + CoA + NAD+ <=> Acetyl-CoA + NADH + H+ (R00228, EC 1.2.1.10). Catalysed by acetaldehyde dehydrogenase: N8I84_00600.
- 2-Hydroxymuconate <=> gamma-Oxalocrotonate (R03966, EC 5.3.2.6). Catalysed by 4-oxalocrotonate tautomerase: N8I84_14795.
